Isopentenyl diphosphate biosynthesis via mevalonate pathway in Aspergillus bertholletiae

Class: Isoprenoid biosynthesis. Proteins placed by automatic annotation (unreviewed entries).

Sub-pathway: isopentenyl diphosphate from (R)-mevalonate
Step 1 of 3: mevalonate kinase (EC 2.7.1.36). Genes: BDV26DRAFT_197012 (A0A5N7BMN2)
  (R)-mevalonate + ATP = (R)-5-phosphomevalonate + ADP + H(+) [RHEA:17065]
Step 2 of 3: phosphomevalonate kinase (EC 2.7.4.2). Genes: BDV26DRAFT_293701 (A0A5N7B5Z5)
  (R)-5-phosphomevalonate + ATP = (R)-5-diphosphomevalonate + ADP [RHEA:16341]
Step 3 of 3: diphosphomevalonate decarboxylase (EC 4.1.1.33). Genes: BDV26DRAFT_270589 (A0A5N7AW65)
  (R)-5-diphosphomevalonate + ATP = isopentenyl diphosphate + ADP + CO2 + phosphate [RHEA:23732]
